A KEGG organism pathway
Organism: Homarus americanus (American lobster) (Eukaryotes > Animals > other Arthropods > Crustaceans)
Genes are placed on KEGG's reference pathway by orthology. The organism may not use every step.

## Genes
- pyd (121870077): tight junction protein ZO-1-like isoform X1 [K05701]
- shot (121858215): microtubule-actin cross-linking factor 1-like isoform X1 [K10382]
- LanA (121859626): laminin subunit alpha-like isoform X1 [K06240]
- 121856314: collagen alpha-2(IV) chain-like [K06237]
- Col4a1 (121856410): collagen alpha-1(IV) chain-like [K06237]
- 121868427: annulin-like isoform X1 [K05619; EC 2.3.2.13]
- 121869752: hemocyte protein-glutamine gamma-glutamyltransferase-like [K05619; EC 2.3.2.13]
- 121873183: hemocyte protein-glutamine gamma-glutamyltransferase-like [K05619; EC 2.3.2.13]
- 121875157: hemocyte protein-glutamine gamma-glutamyltransferase-like [K05619; EC 2.3.2.13]
- 121862340: elongation of very long chain fatty acids protein 4-like isoform X1 [K10249; EC 2.3.1.199]
- 121876614: long-chain fatty acid transport protein 4-like [K08745; EC 6.2.1.-]
- 121876653: LOW QUALITY PROTEIN: long-chain fatty acid transport protein 4-like [K08745; EC 6.2.1.-]
- lace (121868838): serine palmitoyltransferase 2-like isoform X1 [K00654; EC 2.3.1.50]
- Spt-I (121872708): serine palmitoyltransferase 1-like [K00654; EC 2.3.1.50]
- Kdsr (121869586): LOW QUALITY PROTEIN: 3-ketodihydrosphingosine reductase-like [K04708; EC 1.1.1.102]
- GlcT (121861215): ceramide glucosyltransferase-like isoform X1 [K00720; EC 2.4.1.80]
- 121857195: lysosomal acid glucosylceramidase-like [K01201; EC 3.2.1.45]
- 121867513: lysosomal acid glucosylceramidase-like isoform X1 [K01201; EC 3.2.1.45]
- 121872630: lysosomal acid glucosylceramidase-like [K01201; EC 3.2.1.45]
- 121874806: LOW QUALITY PROTEIN: lysosomal acid glucosylceramidase-like [K01201; EC 3.2.1.45]
- 121877778: lysosomal acid glucosylceramidase-like [K01201; EC 3.2.1.45]
- 121879003: non-lysosomal glucosylceramidase-like [K17108; EC 3.2.1.45]
- 121861423: serine/threonine-protein phosphatase 2A catalytic subunit beta isoform-like [K04382; EC 3.1.3.16]
- mts (121874497): serine/threonine-protein phosphatase 2A catalytic subunit beta isoform [K04382; EC 3.1.3.16]
- Pp2A-29B (121870272): serine/threonine-protein phosphatase 2A 65 kDa regulatory subunit A alpha isoform-like isoform X1 [K03456]
- tws (121857428): serine/threonine-protein phosphatase 2A 55 kDa regulatory subunit B alpha isoform isoform X1 [K04354]
- 121861879: serine/threonine-protein phosphatase 2A regulatory subunit B'' subunit gamma-like [K11583]
- 121864559: serine/threonine-protein phosphatase 2A regulatory subunit B'' subunit gamma-like [K11583]
- 121876329: serine/threonine-protein phosphatase 2A regulatory subunit B'' subunit delta-like isoform X1 [K11583]
- 121854703: serine/threonine-protein phosphatase 2A 56 kDa regulatory subunit gamma isoform-like isoform X1 [K11584]
- wdb (121876826): serine/threonine-protein phosphatase 2A 56 kDa regulatory subunit epsilon isoform-like [K11584]
- 121857898: furin-like protease 1, isoforms 1/1-X/2 isoform X1 [K01349; EC 3.4.21.75]
- 121868704: furin-like protease kpc-1 [K01349; EC 3.4.21.75]
- 121873204: uncharacterized protein LOC121873204 [K01349; EC 3.4.21.75]
- Fur2 (121876390): furin-like protease 2 [K01349; EC 3.4.21.75]
- 121859947: trypsin-1-like [K08664; EC 3.4.21.-]
- 121871467: trypsin-like [K08664; EC 3.4.21.-]
- 121871573: trypsin-like [K08664; EC 3.4.21.-]
- 121857716: bleomycin hydrolase-like isoform X1 [K01372; EC 3.4.22.40]
- 121860878: histidine ammonia-lyase-like [K01745; EC 4.3.1.3]

The pathway described above: Cornified envelope formation - Homarus americanus (American lobster)
KEGG pathway hame04382
Class: Organismal Systems > Development and regeneration
